Urea cycle in Babjeviella inositovora NRRL Y-12698

Class: Nitrogen metabolism. Proteins placed by automatic annotation (unreviewed entries).

Sub-pathway: L-ornithine and urea from L-arginine
Step 1 of 1: arginase (EC 3.5.3.1). Genes: BABINDRAFT_161041 (A0A1E3QV55)
  L-arginine + H2O = urea + L-ornithine [RHEA:20569]
